A KEGG organism pathway
Organism: Rhizobium sp. Kim5 (Prokaryotes > Bacteria > Alphaproteobacteria > Rhizobium)
The steps and any description are KEGG's general ones. This genome's genes are matched to them by orthology.

[Reactions]
Benzoyl phosphate => Benzoate. Benzoyl phosphate + H2O <=> Benzoate + Orthophosphate (R01421, EC 3.6.1.7). Catalysed by acylphosphatase: acyP (Kim5_CH02501).
Crotonoyl-CoA => (S)-3-Hydroxybutanoyl-CoA. (S)-3-Hydroxybutanoyl-CoA <=> Crotonoyl-CoA + H2O (R03026, EC 4.2.1.17). Catalysed by enoyl-CoA hydratase: fadB (Kim5_CH00375).
Benzonitrile => Benzamide. Benzonitrile + H2O <=> Benzamide (R05596, EC 4.2.1.84). Catalysed by nitrile hydratase subunit alpha: nthA (Kim5_CH02989), Kim5_PD00153; nitrile hydratase subunit beta: nthB (Kim5_CH02988), Kim5_PD00154.
Benzamide => Benzoate. Benzamide + H2O <=> Benzoate + Ammonia (R05590, EC 3.5.1.4). Catalysed by amidase: Kim5_PB00330, Kim5_PD00432, Kim5_PD00407.

[Compounds on the reference map, across all species]
Catechol; Anthranilate; Phenol; 4-Hydroxybenzoate; Benzoate; 2,3-Dihydroxybenzoate; 3,4-Dihydroxybenzoate; Benzaldehyde; Aniline; p-Benzoquinone; Benzoyl-CoA; Hydroquinone; 4-Aminobenzoate; 3-Hydroxyanthranilate; 4-Hydroxybenzaldehyde; 4-Hydroxy-3-methoxy-benzaldehyde; 4-Nitrophenol; Crotonoyl-CoA; 1,2,3-Trihydroxybenzene; (S)-3-Hydroxybutanoyl-CoA; Gallate; o-Methoxyphenol; (R)-Mandelate; (S)-Mandelate; 2-Aminophenol; alpha-Oxo-benzeneacetic acid; Phloroglucinol; 2-Maleylacetate; 4-Nitrocatechol; Anthraniloyl-CoA; 4-Hydroxyaniline; Hydroxylaminobenzene; Phenolic phosphate; Benzene-1,2,4-triol; 4-Hydroxybenzoyl-CoA; (S)-4-Hydroxymandelate; 4-Nitrophenyl phosphate; 4-Hydroxyphenylglyoxylate; 2-Pyrone-4,6-dicarboxylate; 2-Aminomuconate semialdehyde; (1E)-4-Oxobut-1-ene-1,2,4-tricarboxylate; 4-Carboxy-2-hydroxymuconate semialdehyde; 2-Amino-5-oxocyclohex-1-enecarbonyl-CoA; 3-O-Methylgallate; Benzoyl phosphate; Vanillyl alcohol; 4-Aminobenzenesulfonate; Terephthalate; Parathion; Aminoparathion; Paraoxon; Diethylthiophosphoric acid; Diethylphosphoric acid; Vanillate; 4-Carboxy-4'-sulfoazobenzene; 4-Sulfocatechol; 3-Sulfomuconate; 4-Sulfolactone; Dihydrophloroglucinol; Nitrobenzene; Nitrosobenzene; 2-Hydroxy-1,4-benzoquinone; (R)-Mandelamide; 1,4-Cyclohexanedione; Benzonitrile; Benzamide; Syringic acid; 3-Nitrophenol; 3-Hydroxyaminophenol; Aminohydroquinone; Phenylboronic acid; o-Nitrobenzoate; o-Hydroxylaminobenzoate; Cyclopropanecarboxylate; Cyclopropanecarboxyl-CoA; 3-Hydroxy-5-oxohexanoate; 3-Hydroxy-5-oxohexanoyl-CoA; Thiobenzamide; Thiobenzamide S-oxide; Thiobenzamide S,S-dioxide; 5-Carboxyvanillic acid; 4-Carboxy-2-hydroxy-6-methoxy-6-oxohexa-2,4-dienoate; 5,5'-Dehydrodivanillate; 2,2',3-Trihydroxy-3'-methoxy-5,5'-dicarboxybiphenyl; 4-[2-(5-Carboxy-2-hydroxy-3-methoxyphenyl)-2-oxoethylidene]-2-hydroxy-2-pentenedioate; 4-Aminocatechol

The pathway described above: Aminobenzoate degradation - Rhizobium sp. Kim5
KEGG pathway rhk00627
Class: Metabolism > Xenobiotics biodegradation and metabolism

[Related pathways]
Benzoate degradation; Tryptophan metabolism
